Pathway: Monobactam biosynthesis - Rhodococcus gordoniae
KEGG pathway rgor00261
Organism: Rhodococcus gordoniae (Prokaryotes > Bacteria > Actinomycetota > Rhodococcus)
The steps and any description are KEGG's general ones. This genome's genes are matched to them by orthology.
Class: Metabolism > Biosynthesis of other secondary metabolites

Monobactams are beta-lactam antibiotics containing a monocyclic beta-lactam nucleus, which is structurally different from penicillin and cephalosporin core structures with another fused ring. This diagram shows biosynthesis of nocardicin A, a naturally occurring monobactam, via the pentapeptide formed by condensation of L-4-hydroxyphenylglycine (L-pHPG), L-arginine and L-serine. Other naturally occurring monobactams are also shown but the biosynthetic pathway is not yet fully characterized. Sulfazecin and other 3-aminomonobactamic acid derivatives are derived from serine or threonine, and tabtoxinine-beta-lactam is a phytotoxin. Aztreonam, a synthetic monobactam originally isolated as SQ 26,180 from Chromobacterium violaceum, is the first clinically used monobactam.

Reactions:
* L-4-Hydroxyphenylglycine + L-Arginine + L-Serine => Nocardicin G. 5 ATP + 3 L-4-Hydroxyphenylglycine + L-Arginine + L-Serine + H2O <=> 5 AMP + 5 Diphosphate + Nocardicin G + L-4-Hydroxyphenylglycyl-L-arginine (R10880). Catalysed by MbtH protein: NMQ04_03035.
* L-Aspartate => 4-Phospho-L-aspartate. ATP + L-Aspartate <=> ADP + 4-Phospho-L-aspartate (R00480, EC 2.7.2.4). Catalysed by aspartate kinase: NMQ04_01830.
* Sulfate => Adenylyl sulfate. ATP + Sulfate <=> Diphosphate + Adenylyl sulfate (R00529, EC 2.7.7.4). Catalysed by bifunctional enzyme CysN/CysC: cysC (NMQ04_07305); sulfate adenylyltransferase subunit 1: NMQ04_13355; sulfate adenylyltransferase subunit 2: cysD (NMQ04_07300), NMQ04_13350.
* Pyruvate + L-Aspartate 4-semialdehyde => (2S,4S)-4-Hydroxy-2,3,4,5-tetrahydrodipicolinate. L-Aspartate 4-semialdehyde + Pyruvate <=> (2S,4S)-4-Hydroxy-2,3,4,5-tetrahydrodipicolinate + H2O (R10147, EC 4.3.3.7). Catalysed by 4-hydroxy-tetrahydrodipicolinate synthase: dapA (NMQ04_08805), NMQ04_21095.
* (2S,4S)-4-Hydroxy-2,3,4,5-tetrahydrodipicolinate => 2,3,4,5-Tetrahydrodipicolinate. 2,3,4,5-Tetrahydrodipicolinate + NAD+ + H2O <=> (2S,4S)-4-Hydroxy-2,3,4,5-tetrahydrodipicolinate + NADH + H+ (R04198, EC 1.17.1.8). Catalysed by 4-hydroxy-tetrahydrodipicolinate reductase: dapB (NMQ04_08775).
* (2S,4S)-4-Hydroxy-2,3,4,5-tetrahydrodipicolinate => 2,3,4,5-Tetrahydrodipicolinate. 2,3,4,5-Tetrahydrodipicolinate + NADP+ + H2O <=> (2S,4S)-4-Hydroxy-2,3,4,5-tetrahydrodipicolinate + NADPH + H+ (R04199, EC 1.17.1.8). Catalysed by 4-hydroxy-tetrahydrodipicolinate reductase: dapB.

Other genes on the map:
* NMQ04_01835: aspartate-semialdehyde dehydrogenase [K00133; EC 1.2.1.11]

Compounds on the reference map, across all species:
S-Adenosyl-L-methionine; Pyruvate; L-Aspartate; Sulfate; L-Arginine; L-Serine; L-Tyrosine; L-Threonine; Adenylyl sulfate; L-Aspartate 4-semialdehyde; Isonocardicin A; 3-(4-Hydroxyphenyl)pyruvate; Nocardicin E; Nocardicin A; 4-Phospho-L-aspartate; (S)-4-Hydroxymandelate; 4-Hydroxyphenylglyoxylate; 2,3,4,5-Tetrahydrodipicolinate; N-Acetyl-L-2-amino-6-oxopimelate; L-4-Hydroxyphenylglycine; SQ 26180; Nocardicin C; Isonocardicin C; Nocardicin G; (2S,4S)-4-Hydroxy-2,3,4,5-tetrahydrodipicolinate; C20911; C20912; C20913; C20914; C20915; C20916; Tabtoxin; Tabtoxinine-beta-lactam; Isotabtoxin; Tabtoxinine-delta-lactam; N1-Acetyl-tabtoxinine-beta-lactam; Sulfazecin; MM 42842; 3alpha-Hydroxy-3-aminoacylmonobactamic acid

Related pathways:
* Alanine, aspartate and glutamate metabolism; Glycine, serine and threonine metabolism; Lysine biosynthesis; Phenylalanine, tyrosine and tryptophan biosynthesis
